Bv6_137340_fcae targets
Beta vulgaris, PlantRegMap

Method: promoter scan with the factor's binding motif, no further support

Genes with the motif in their promoter (422):
Bv1_001590_adjx, Bv1_003430_dnft, Bv1_003450_texc, Bv1_003620_emnh, Bv1_004430_ogpg, Bv1_005090_azdy, Bv1_006790_czai, Bv1_006960_zwgs, Bv1_006970_pjms, Bv1_008940_uwtn, Bv1_009050_mmqy, Bv1_009370_rmjp, Bv1_009870_kdtn, Bv1_010171z53, Bv1_010310_uwni, Bv1_010650_gfpg, Bv1_010861z64, Bv1_010891z67, Bv1_011300_oxqt, Bv1_011391z82, Bv1_012871z130, Bv1_012991z139, Bv1_013371z163, Bv1_013461z166, Bv1_013640_gmwi,
Bv1_013660_fgze, Bv1_013671z174, Bv1_013801z178, Bv1_014341z208, Bv1_014351z211, Bv1_014460_ogxh, Bv1_014471z215, Bv1_015100_qsdk, Bv1_015120_ezxi, Bv1_015550_cwdp, Bv1_017480_jotp, Bv1_017670_fezi, Bv1_018970_qodr, Bv1_020610_mrxo, Bv1_020871z267, Bv1_021120_tzzn, Bv1_021780_heut, Bv1_021821z295, Bv1_022020_cjng, Bv1_022650_hzrx, Bv2_023620_idtw, Bv2_024970_jywu, Bv2_025210_soor, Bv2_025460_xhyw, Bv2_025660_hfmz,
Bv2_026300_ydyh, Bv2_026990_kaff, Bv2_027670_dnti, Bv2_028900_ecwo, Bv2_032750_hwas, Bv2_032860_rqef, Bv2_033730_mkzi, Bv2_033990_qtwy, Bv2_036971z424, Bv2_037070_iuww, Bv2_037740_retg, Bv2_038001z464, Bv2_038071z468, Bv2_038301z486, Bv2_038951z495, Bv2_039651z528, Bv2_041240_ywim, Bv2_041280_hpfw, Bv2_043980_ckno, Bv2_045930_wxwy, Bv2_046320_tmaz, Bv3_048010_djde, Bv3_048470_fnwz, Bv3_049161z681, Bv3_049950_gzcg,
Bv3_051790_khua, Bv3_052520_ogkr, Bv3_052640_ymhm, Bv3_052740_ayqp, Bv3_053860_kdad, Bv3_054380_zdce, Bv3_055341z700, Bv3_055730_whjh, Bv3_055980_dpoi, Bv3_056540_wfoq, Bv3_056570_rqwc, Bv3_056620_aehg, Bv3_057060_jwdn, Bv3_058860_ccxu, Bv3_059810_eges, Bv3_061011z782, Bv3_061550_cgzj, Bv3_063900_wzzt, Bv3_064940_yqmy, Bv3_065560_krms, Bv3_067000_soho, Bv3_067001z825, Bv3_067081z828, Bv3_069000_jhzu, Bv3_069131z876,
Bv3_069830_chfo, Bv3_069861z896, Bv3_069871z898, Bv3_070010_iwii, Bv3_070020_zkzs, Bv3_070041z910, Bv3_070730_tgfw, Bv3_070791z936, Bv4_072030_jncy, Bv4_073180_hoyx, Bv4_073950_cngd, Bv4_075380_iomo, Bv4_077620_xkxs, Bv4_078360_ftyu, Bv4_078650_rzmp, Bv4_080150_nwhw, Bv4_080750_iimy, Bv4_081860_gthj, Bv4_082510_kjon, Bv4_082600_pzko, Bv4_084170_rnow, Bv4_084371z1024, Bv4_085330_tpym, Bv4_085360_uxgn, Bv4_085580_hsny,
Bv4_085651z1062, Bv4_087070_frts, Bv4_087311z1113, Bv4_088520_iwdt, Bv4_090110_msqw, Bv4_090880_aeoh, Bv4_091410_wgyc, Bv4_091420_fidh, Bv4_091520_ohgj, Bv4_091751z1151, Bv4_091980_wamu, Bv4_092330_rcik, Bv4_092861z1167, Bv4_094290_jgpp, Bv4_094891z1227, Bv4_095331z1241, Bv4_095331z1242, Bv4_096180_ymep, Bv4_096201z1268, Bv4_096201z1269, Bv4_096341z1274, Bv4_096500_rtgn, Bv4_096900_dhxo, Bv4_097090_qsen, Bv4_097150_xtnp,
Bv4_097471z1303, Bv5_098160_ncum, Bv5_098320_mkhi, Bv5_099120_wmfg, Bv5_100080_ckzo, Bv5_100160_igqa, Bv5_100220_szwz, Bv5_100850_mhxh, Bv5_101000_ujpu, Bv5_101190_taqh, Bv5_102300_fghx, Bv5_102700_yhxg, Bv5_103450_ecgo, Bv5_104630_cgdt, Bv5_104660_awfp, Bv5_105340_jksd, Bv5_105530_moyp, Bv5_106250_gkpo, Bv5_106740_mznh, Bv5_106790_cnhz, Bv5_107011z1383, Bv5_107011z1384, Bv5_107191z1388, Bv5_107370_rsxd, Bv5_107491z1397,
Bv5_107621z1398, Bv5_108330_nomq, Bv5_109231z1437, Bv5_109850_ozne, Bv5_111111z1512, Bv5_111231z1516, Bv5_111261z1519, Bv5_111400_mepk, Bv5_111421z1527, Bv5_111651z1540, Bv5_111731z1543, Bv5_112370_axtr, Bv5_112391z1568, Bv5_114500_grnu, Bv5_116400_jcwu, Bv5_117560_spai, Bv5_117731z1651, Bv5_118300_nykq, Bv5_118670_icgz, Bv5_119670_dfsf, Bv5_120230_imkw, Bv5_120480_xdko, Bv5_120530_koad, Bv5_120840_yshq, Bv5_122070_xnut,
Bv5_122610_pgej, Bv5_123530_kmsw, Bv5_123590_kfik, Bv5_126210_qiqh, Bv5_126401z1772, Bv6_129250_fkxg, Bv6_131210_rmnx, Bv6_131270_omym, Bv6_132650_cqgk, Bv6_133380_dqtz, Bv6_133960_tqru, Bv6_134230_aref, Bv6_134420_xnwu, Bv6_136760_scht, Bv6_140010_nnez, Bv6_140120_tzop, Bv6_140921z1911, Bv6_141131z1915, Bv6_141381z1925, Bv6_142130_yfsk, Bv6_142131z1955, Bv6_142171z1956, Bv6_142381z1970, Bv6_143270_hxfo, Bv6_144060_krsp,
Bv6_144190_cdrt, Bv6_144270_qfot, Bv6_144530_hpwi, Bv6_144581z2068, Bv6_144660_jrhk, Bv6_144851z2074, Bv6_145141z2087, Bv6_145811z2112, Bv6_145901z2120, Bv6_147121z2145, Bv6_148051z2169, Bv6_148171z2172, Bv6_148451z2175, Bv6_149370_gsft, Bv6_152600_fjca, Bv6_153360_huwe, Bv6_154520_fqdr, Bv6_155050_yefe, Bv6_156081z2238, Bv6_156280_mafx, Bv7_156650_wyxm, Bv7_157550_qick, Bv7_158880_ujwh, Bv7_159170_oycn, Bv7_161801z2329,
Bv7_162160_wscq, Bv7_162320_ekje, Bv7_162470_ofmh, Bv7_163841z2384, Bv7_163871z2385, Bv7_164011z2395, Bv7_164380_ipye, Bv7_164551z2423, Bv7_164831z2444, Bv7_165270_uswn, Bv7_165440_jymm, Bv7_165661z2477, Bv7_165911z2489, Bv7_166070_adiu, Bv7_168230_qydw, Bv7_169901z2585, Bv7_171580_kowz, Bv7_171700_yxas, Bv7_172230_ufgj, Bv7_175430_enjx, Bv7_175750_cfrk, Bv7_176230_duwy, Bv7_177560_okyd, Bv7_178160_maqt, Bv7_178241z2644,
Bv7_178820_eohu, Bv7_179840_mxct, Bv7_180141z2683, Bv7_180491z2689, Bv7_180491z2690, Bv7_180741z2700, Bv7_180770_rgad, Bv8_181310_pegf, Bv8_182190_rhng, Bv8_183350_rfix, Bv8_187511z2779, Bv8_187581z2782, Bv8_187631z2786, Bv8_187700_wjoj, Bv8_187721z2798, Bv8_188020_ogep, Bv8_188031z2816, Bv8_188041z2817, Bv8_188421z2835, Bv8_188580_kzwf, Bv8_188761z2849, Bv8_189301z2867, Bv8_189490_cgmn, Bv8_189551z2878, Bv8_191051z2911,
Bv8_191950_cokp, Bv8_193390_daem, Bv8_193440_wign, Bv8_193980_tcsd, Bv8_196410_ikia, Bv8_197390_cxci, Bv8_199290_gmra, Bv8_200570_praz, Bv8_200701z2964, Bv8_201681z2995, Bv8_202030_xrow, Bv8_202081z3010, Bv9_202600_xktm, Bv9_204570_ecmt, Bv9_204821z3032, Bv9_204930_fqox, Bv9_205480_cnia, Bv9_205640_wqwz, Bv9_206751z3074, Bv9_206790_yded, Bv9_206840_yhuz, Bv9_207071z3089, Bv9_207131z3092, Bv9_207621z3123, Bv9_207911z3136,
Bv9_208281z3152, Bv9_209110_dogr, Bv9_209551z3201, Bv9_210111z3223, Bv9_211371z3259, Bv9_211541z3260, Bv9_214030_skfx, Bv9_214120_cfgz, Bv9_214801z3303, Bv9_215110_mrcc, Bv9_216430_rwmw, Bv9_216440_udaa, Bv9_216530_dyiq, Bv9_216770_tpxk, Bv9_217010_ehmr, Bv9_217890_uggp, Bv9_218890_hpmr, Bv9_221450_ardg, Bv9_221710_zgrm, Bv9_223340_umun, Bv9_225411z3364, Bv9_225491z3365, Bv9_225541z3368, Bv9_225780_oenc, Bv_000841z17,
Bv_000851z18, Bv_000851z20, Bv_001490_yywz, Bv_001911z57, Bv_001950_qmuy, Bv_002301z70, Bv_002490_pmdf, Bv_002870_azxq, Bv_003130_dxru, Bv_003180_cgpj, Bv_005000_jwid, Bv_005931z185, Bv_005951z187, Bv_006521z204, Bv_007391z224, Bv_007451z237, Bv_007970_fuod, Bv_008340_jotg, Bv_008351z259, Bv_008400_ipip, Bv_008760_irpd, Bv_009160_uptg, Bv_009451z292, Bv_010711z325, Bv_011070_qnct,
Bv_011210_yshg, Bv_012411z378, Bv_012421z380, Bv_012421z381, Bv_012631z389, Bv_012760_trfp, Bv_013771z431, Bv_013951z444, Bv_014021z450, Bv_014140_kpne, Bv_014511z476, Bv_016351z588, Bv_016411z594, Bv_017281z745, Bv_018251z913, Bv_018411z955, Bv_018430_yhwk, Bv_018571z972, Bv_019221z1105, Bv_019561z1212, Bv_019601z1221, Bv_020651z1396, Bv_020880_gjkm, Bv_022011z1632, Bv_022081z1647,
Bv_022171z1677, Bv_022421z1732, Bv_023430_qdpn, Bv_023620_fxdu, Bv_023860_wmog, Bv_025220_uahk, Bv_025721z2371, Bv_025991z2441, Bv_026601z2582, Bv_029261z3200, Bv_029270_hpyi, Bv_029341z3222, Bv_029341z3223, Bv_029701z3337, Bv_030141z3424, Bv_031021z3696, Bv_031561z3833, Bv_035001z4964, Bv_035601z5170, Bv_036020_todw, Bv_036231z5438, Bv_038861z6598
